Pathway: Thiamine metabolism - Demequina sediminis
KEGG pathway dss00730
Organism: Demequina sediminis (Prokaryotes > Bacteria > Actinomycetota > Demequina)
Projected from a reference pathway through KEGG orthologs, so not all of it need apply to this organism.
Only part of this genome's gene assignments is listed here.
Class: Metabolism > Metabolism of cofactors and vitamins

Reactions:
Thiamin monophosphate => Thiamine. Thiamin monophosphate + H2O <=> Thiamine + Orthophosphate (R02135, EC 3.1.3.100). Catalysed by ribosome biogenesis GTPase / thiamine phosphate phosphatase: rsgA_1 (GCM25873_00450), rsgA_2 (GCM25873_28240).
Thiamin diphosphate => Thiamin monophosphate. Thiamin diphosphate + H2O <=> Thiamin monophosphate + Orthophosphate (R00615, EC 3.6.1.-). Catalysed by ribosome biogenesis GTPase / thiamine phosphate phosphatase: rsgA_1, rsgA_2.
Thiamin diphosphate => Thiamin triphosphate. Thiamin diphosphate + ADP <=> Thiamin triphosphate + AMP (R11319, EC 2.7.4.3). Catalysed by adenylate kinase: adk (GCM25873_26450).
D-Glyceraldehyde 3-phosphate + Pyruvate => 1-Deoxy-D-xylulose 5-phosphate. Pyruvate + D-Glyceraldehyde 3-phosphate <=> 1-Deoxy-D-xylulose 5-phosphate + CO2 (R05636, EC 2.2.1.7). Catalysed by 1-deoxy-D-xylulose-5-phosphate synthase: dxs2 (GCM25873_06800).
